A KEGG organism pathway
Organism: Cohnella herbarum (Prokaryotes > Bacteria > Bacilli > Cohnella)
Genes are placed on KEGG's reference pathway by orthology. The organism may not use every step.

Reactions
- UDP-glucose => UDP-glucuronate. UDP-glucose + H2O + 2 NAD+ <=> UDP-glucuronate + 2 NADH + 2 H+ (R00286, EC 1.1.1.22). Catalysed by UDPglucose 6-dehydrogenase: HH215_19535, HH215_32545.
- L-Ribulose 5-phosphate <=> D-Xylulose 5-phosphate (R05850, EC 5.1.3.4). Catalysed by L-ribulose-5-phosphate 4-epimerase: araD (HH215_30485).
- D-Glucuronolactone <=> D-Glucarate. D-Glucuronolactone + NAD+ + 2 H2O <=> D-Glucarate + NADH + H+ (R02957, EC 1.2.1.3). Catalysed by aldehyde dehydrogenase (NAD+): HH215_15385, HH215_33975.
- 2,5-Dioxopentanoate <=> 2-Oxoglutarate. 2,5-Dioxopentanoate + NADP+ + H2O <=> 2-Oxoglutarate + NADPH + H+ (R00264, EC 1.2.1.3). Catalysed by aldehyde dehydrogenase (NAD+): HH215_15385, HH215_33975.
- 2-Dehydro-3-deoxy-D-xylonate <=> 2,5-Dioxopentanoate. 2-Dehydro-3-deoxy-D-xylonate <=> 2,5-Dioxopentanoate + H2O (R09186, EC 4.2.1.141). Catalysed by 2-dehydro-3-deoxy-D-arabinonate dehydratase: HH215_17045.

This pathway is Ascorbate and aldarate metabolism - Cohnella herbarum.
KEGG pathway cheb00053
Class: Metabolism > Carbohydrate metabolism
